arthrogryposis multiplex congenita-6
Mus musculus, Rat Genome Database disease ontology annotations

An arthrogryposis multiplex congenita characterized by congenital joint contractures, dysmorphic facial features, distal skeletal anomalies with clenched hands and clubfeet, and edema with fetal hydrops and that has material basis in homozygous or compound heterozygous mutation in the NEB gene on chromosome 2q23.

Identifier: DOID:0070336
Synonyms: AMC6
Parent terms: is a arthrogryposis multiplex congenita
Evidence codes: ISO sequence orthology

Genes annotated directly (1):
- Neb (nebulin): ISO from OMIM; ISO from ClinVar PMID:10051637
